Organism: Botrytis paeoniae. Proteins placed by automatic annotation (unreviewed entries).

Sub-pathway: dehydro-D-arabinono-1,4-lactone from D-arabinose
Step 2 of 2: D-arabinono-1,4-lactone oxidase (EC 1.1.3.37). Genes: BPAE_0215g00070 (A0A4Z1FAB8)
  D-arabinono-1,4-lactone + O2 = dehydro-D-arabinono-1,4-lactone + H2O2 + H(+) [RHEA:23756]

Pathway: D-erythroascorbate biosynthesis (cofactor biosynthesis) in Botrytis paeoniae.
